Organism: Streptomyces capillispiralis. Proteins placed by automatic annotation (unreviewed entries).

Sub-pathway: menaquinol from 1,4-dihydroxy-2-naphthoate
Step 2 of 2: demethylmenaquinone methyltransferase (EC 2.1.1.163). Genes: menG (FHX78_112869, A0A561TFP3)
  a 2-demethylmenaquinol + S-adenosyl-L-methionine = a menaquinol + S-adenosyl-L-homocysteine + H(+) [RHEA:42640]

Not placed at a step:
Member: futalosine hydrolase (EC 3.2.2.26). Genes: mqnB (FHX78_113784, A0A561TI45)
  futalosine + H2O = dehypoxanthine futalosine + hypoxanthine [RHEA:25904]
Member: aminodeoxyfutalosine synthase (EC 2.5.1.120). Genes: mqnE (FHX78_112925, A0A561TFR7)
  3-[(1-carboxyvinyl)-oxy]benzoate + S-adenosyl-L-methionine + H2O = 6-amino-6-deoxyfutalosine + hydrogencarbonate + L-methionine + H(+) [RHEA:33075]
Member: cyclic dehypoxanthinyl futalosine synthase (EC 1.21.98.1). Genes: mqnC (FHX78_112875, A0A561TFL9)
  dehypoxanthine futalosine + S-adenosyl-L-methionine = cyclic dehypoxanthinylfutalosinate + 5'-deoxyadenosine + L-methionine + H(+) [RHEA:33083]
Member: 5,8-dihydroxy-2-naphthoate synthase (EC 4.1.99.29). Genes: mqnD (FHX78_113783, A0A561TI79)
  cyclic dehypoxanthinylfutalosinate = 1,4-dihydroxy-6-naphthoate + dihydroxyacetone [RHEA:33087]
Member: chorismate dehydratase (EC 4.2.1.151). Genes: mqnA (FHX78_112911, A0A561TFS7)
  chorismate = 3-[(1-carboxyvinyl)-oxy]benzoate + H2O [RHEA:40051]

Pathway: menaquinone biosynthesis (quinol/quinone metabolism) in Streptomyces capillispiralis.
